UMP biosynthesis via salvage pathway in Microbacterium radiodurans

Class: Pyrimidine metabolism. Proteins placed by automatic annotation (unreviewed entries).

Sub-pathway: UMP from uracil
Step 1 of 1: uracil phosphoribosyltransferase (EC 2.4.2.9). Genes: upp (F6B42_04965, A0A5J5IWZ3)
  UMP + diphosphate = 5-phospho-alpha-D-ribose 1-diphosphate + uracil [RHEA:13017]
